Organism: Candidatus Sungbacteria bacterium, genome GCA_016432465.1 (Other_Bacteria); 1 of 8 orthologous groups of one pathway present.

- PdxB, 4-phosphoerythronate dehydrogenase (COG1052; EC 1.1.1.290): HYW89_00350 (QQG45377.1, 324 aa)
  4-phospho-D-erythronate + NAD(+) = (R)-3-hydroxy-2-oxo-4-phosphooxybutanoate + NADH + H(+)
Not found in this genome: dxs (COG1154), pdxA (COG1995), pdxJ (COG0854), pdxK (COG2240), pdxH (COG0259), SNZ1 (COG0214), SNZ2 (COG0311)

Pathway or system: Pyridoxal phosphate biosynthesis.
